Organism: Glycine max
Source: MapMan bin assignment (PLAZA 5.0)

Medium-chain acyl-ACP synthetase (2):
LOC100782583, ACSL2

MapMan bin: Lipid metabolism > fatty acid biosynthesis > plastidial fatty acid synthase (ptFAS) system > elongation of exogenous fatty acid chains
Identifier: 5.1.4.6
Parent bin: Lipid metabolism > fatty acid biosynthesis > plastidial fatty acid synthase (ptFAS) system
Child terms with annotated genes: Lipid metabolism > fatty acid biosynthesis > plastidial fatty acid synthase (ptFAS) system > elongation of exogenous fatty acid chains > medium-chain acyl-ACP synthetase (2)
